MapMan bin: Protein homeostasis > proteolysis > threonine-type peptidase activities
Species: Amborella trichopoda
Database: MapMan bin assignment (PLAZA 5.0)
Identifier: 19.4.4
Parent bin: Protein homeostasis > proteolysis
Child terms with annotated genes: Protein homeostasis > proteolysis > threonine-type peptidase activities > T3-class gamma-glutamyl transpeptidase (GGT) (21)

Protein homeostasis > proteolysis > threonine-type peptidase activities > T3-class gamma-glutamyl transpeptidase (GGT) (21):
ATR0315G060, ATR0385G001, ATR0406G001, ATR0558G001, ATR0564G102, ATR0564G371, ATR0665G009, ATR0665G304, ATR0665G312, ATR0665G426, ATR0665G482, ATR0665G576, ATR0665G590, ATR0705G073, ATR0705G081, ATR0705G082, ATR0705G102, ATR0705G104, ATR0789G005, ATR0789G043, ATR1132G040
